MapMan bin: Solute transport > carrier-mediated transport > APC superfamily
Species: Secale cereale
Database: MapMan bin assignment (PLAZA 5.0)
Identifier: 24.2.3
Parent bin: Solute transport > carrier-mediated transport
Child terms with annotated genes: Solute transport > carrier-mediated transport > APC superfamily > SulP family (16); Solute transport > carrier-mediated transport > APC superfamily > metal cation transporter (NRAMP) (8); Solute transport > carrier-mediated transport > APC superfamily > potassium cation transporter (HAK/KUP/KT) (48); Solute transport > carrier-mediated transport > APC superfamily > NCS-1 family (2); Solute transport > carrier-mediated transport > APC superfamily > NCS-2 family (19); Solute transport > carrier-mediated transport > APC superfamily > AAAP family (79); Solute transport > carrier-mediated transport > APC superfamily > APC family (34); Solute transport > carrier-mediated transport > APC superfamily > borate transporter (BOR) (7); Solute transport > carrier-mediated transport > APC superfamily > proton:urea symporter (DUR) (3); Solute transport > carrier-mediated transport > APC superfamily > aromatic amino acid transporter (HAAAP) (4); Solute transport > carrier-mediated transport > APC superfamily > cation:chloride co-transporter (CCC) (3)

Solute transport > carrier-mediated transport > APC superfamily > SulP family (16):
GWHGASIY011237, GWHGASIY032791, GWHGASIY043688, GWHGASIY025691, GWHGASIY035591, GWHGASIY037972, GWHGASIY038717, GWHGASIY015958, GWHGASIY021986, GWHGASIY011321, GWHGASIY037973, GWHGASIY015951, GWHGASIY007908, GWHGASIY037837, GWHGASIY037971, GWHGASIY039667

Solute transport > carrier-mediated transport > APC superfamily > metal cation transporter (NRAMP) (8):
GWHGASIY014881, GWHGASIY018937, GWHGASIY024726, GWHGASIY037511, GWHGASIY038063, GWHGASIY039614, GWHGASIY040931, GWHGASIY043091

Solute transport > carrier-mediated transport > APC superfamily > potassium cation transporter (HAK/KUP/KT) (48):
- GWHGASIY026407
- GWHGASIY032797
- GWHGASIY008453
- GWHGASIY017361
- GWHGASIY041328
- GWHGASIY040356
- GWHGASIY043726
- GWHGASIY023337
- GWHGASIY006605
- GWHGASIY010518
- GWHGASIY027990
- GWHGASIY010517
- GWHGASIY008689
- GWHGASIY010460
- GWHGASIY008701
- GWHGASIY040752
- GWHGASIY008011
- GWHGASIY026409
- GWHGASIY022322
- GWHGASIY043859
- GWHGASIY037625
- GWHGASIY026408
- GWHGASIY017374
- GWHGASIY007016
- GWHGASIY006502
- GWHGASIY020586
- GWHGASIY020600
- GWHGASIY034729
- GWHGASIY040355
- GWHGASIY008690
- GWHGASIY008010
- GWHGASIY004168
- GWHGASIY026035
- GWHGASIY019933
- GWHGASIY032819
- GWHGASIY004218
- GWHGASIY020248
- GWHGASIY008691
- GWHGASIY002621
- GWHGASIY026413
- GWHGASIY017326
- GWHGASIY010462
- GWHGASIY000479
- GWHGASIY005544
- GWHGASIY008692
- GWHGASIY041348
- GWHGASIY023331
- GWHGASIY041411

Solute transport > carrier-mediated transport > APC superfamily > NCS-1 family (2):
GWHGASIY032431, GWHGASIY039451

Solute transport > carrier-mediated transport > APC superfamily > NCS-2 family (19):
GWHGASIY037174, GWHGASIY042460, GWHGASIY018248, GWHGASIY029576, GWHGASIY024707, GWHGASIY025894, GWHGASIY018703, GWHGASIY016724, GWHGASIY018701, GWHGASIY026046, GWHGASIY018704, GWHGASIY026318, GWHGASIY033122, GWHGASIY016020, GWHGASIY018702, GWHGASIY025506, GWHGASIY004479, GWHGASIY008061, GWHGASIY042397

Solute transport > carrier-mediated transport > APC superfamily > AAAP family (79):
GWHGASIY015216, GWHGASIY023971, GWHGASIY005444, GWHGASIY008336, GWHGASIY043419, GWHGASIY032651, GWHGASIY016895, GWHGASIY013333, GWHGASIY040103, GWHGASIY009190, GWHGASIY012405, GWHGASIY033066, GWHGASIY010106, GWHGASIY009186, GWHGASIY020013, GWHGASIY039486, GWHGASIY008527, GWHGASIY002110, GWHGASIY016896, GWHGASIY040348, GWHGASIY016711, GWHGASIY008624, GWHGASIY025775, GWHGASIY033002, GWHGASIY016894,
GWHGASIY017144, GWHGASIY017074, GWHGASIY025196, GWHGASIY019509, GWHGASIY029699, GWHGASIY016710, GWHGASIY041932, GWHGASIY038352, GWHGASIY016721, GWHGASIY033730, GWHGASIY000985, GWHGASIY009703, GWHGASIY005443, GWHGASIY024783, GWHGASIY039488, GWHGASIY000984, GWHGASIY009169, GWHGASIY000986, GWHGASIY003646, GWHGASIY012020, GWHGASIY009704, GWHGASIY009184, GWHGASIY032777, GWHGASIY031637, GWHGASIY021295,
GWHGASIY033003, GWHGASIY025116, GWHGASIY029656, GWHGASIY000643, GWHGASIY017073, GWHGASIY042630, GWHGASIY002619, GWHGASIY012025, GWHGASIY009283, GWHGASIY003655, GWHGASIY040104, GWHGASIY003476, GWHGASIY008596, GWHGASIY020867, GWHGASIY016430, GWHGASIY020621, GWHGASIY020866, GWHGASIY035923, GWHGASIY010679, GWHGASIY037753, GWHGASIY010078, GWHGASIY013697, GWHGASIY011281, GWHGASIY019103, GWHGASIY020778,
GWHGASIY009183, GWHGASIY031640, GWHGASIY035912, GWHGASIY000639

Solute transport > carrier-mediated transport > APC superfamily > APC family (34):
- GWHGASIY000569
- GWHGASIY008866
- GWHGASIY010001
- GWHGASIY010182
- GWHGASIY012737
- GWHGASIY013541
- GWHGASIY014204
- GWHGASIY014210
- GWHGASIY015134
- GWHGASIY018081
- GWHGASIY024156
- GWHGASIY024184
- GWHGASIY024185
- GWHGASIY024374
- GWHGASIY024375
- GWHGASIY024734
- GWHGASIY025287
- GWHGASIY026526
- GWHGASIY026762
- GWHGASIY027391
- GWHGASIY028108
- GWHGASIY030049
- GWHGASIY030052
- GWHGASIY032286
- GWHGASIY032883
- GWHGASIY034503
- GWHGASIY034505
- GWHGASIY034506
- GWHGASIY034764
- GWHGASIY034853
- GWHGASIY036989
- GWHGASIY040479
- GWHGASIY040863
- GWHGASIY043552

Solute transport > carrier-mediated transport > APC superfamily > borate transporter (BOR) (7):
- GWHGASIY024850
- GWHGASIY029413
- GWHGASIY036174
- GWHGASIY012337
- GWHGASIY014026
- GWHGASIY001524
- GWHGASIY014028

Solute transport > carrier-mediated transport > APC superfamily > proton:urea symporter (DUR) (3):
GWHGASIY002464, GWHGASIY002466, GWHGASIY012925

Solute transport > carrier-mediated transport > APC superfamily > aromatic amino acid transporter (HAAAP) (4):
GWHGASIY006774, GWHGASIY006783, GWHGASIY038106, GWHGASIY038407

Solute transport > carrier-mediated transport > APC superfamily > cation:chloride co-transporter (CCC) (3):
- GWHGASIY005964
- GWHGASIY005966
- GWHGASIY039125
